A KEGG organism pathway
Organism: Sphingobium yanoikuyae (Prokaryotes > Bacteria > Alphaproteobacteria > Sphingobium)
The steps and any description are KEGG's general ones. This genome's genes are matched to them by orthology.

Genes:
- A6768_09210: RNA pyrophosphohydrolase [K08311; EC 3.6.1.-]
- A6768_24580: ribonuclease E/G [K08300; EC 3.1.26.12]
- A6768_03920: phosphopyruvate hydratase [K01689; EC 4.2.1.11]
- pnp (A6768_02965): polyribonucleotide nucleotidyltransferase [K00962; EC 2.7.7.8]
- A6768_10745: DEAD/DEAH box helicase [K11927; EC 5.6.2.7]
- A6768_10095: ribonuclease R [K12573; EC 3.1.13.1]
- A6768_14750: ATP-dependent helicase [K05592; EC 5.6.2.7]
- recQ (A6768_23630): DNA helicase RecQ [K03654; EC 5.6.2.4]
- rho (A6768_21085): transcription termination factor Rho [K03628]
- A6768_03795: MBL fold hydrolase [K12574; EC 3.1.-.-]
- A6768_25340: molecular chaperone DnaK [K04043]
- groL (A6768_00785): chaperonin GroEL [K04077; EC 5.6.1.7]
- groL (A6768_03035): chaperonin GroEL [K04077; EC 5.6.1.7]
- groL (A6768_07815): chaperonin GroEL [K04077; EC 5.6.1.7]
- A6768_06810: RNA chaperone Hfq [K03666]
- A6768_02345: RNA degradosome polyphosphate kinase [K00937; EC 2.7.4.1]
- A6768_09480: polynucleotide adenylyltransferase [K00970; EC 2.7.7.19]

The pathway described above: RNA degradation - Sphingobium yanoikuyae
KEGG pathway sya03018
Class: Genetic Information Processing > Folding, sorting and degradation

The correct processing, quality control and turnover of cellular RNA molecules are critical to many aspects in the expression of genetic information. In eukaryotes, two major pathways of mRNA decay exist and both pathways are initiated by poly(A) shortening of the mRNA. In the 5' to 3' pathway, this is followed by decapping which then permits the 5' to 3' exonucleolytic degradation of transcripts. In the 3' to 5' pathway, the exosome, a large multisubunit complex, plays a key role. The exosome exists in archaeal cells, too. In bacteria, endoribonuclease E, a key enzyme involved in RNA decay and processing, organizes a protein complex called degradosome. RNase E or R interacts with the phosphate-dependent exoribonuclease polynucleotide phosphorylase, DEAD-box helicases, and additional factors in the RNA-degrading complex.
